Organism: Mus musculus (translated from human by orthology)
Evidence: text mining, prediction, high-throughput screens or automatic expansion of pathway diagrams; not curated as such by hand

Text-mined or predicted regulation:
1. Transcription factors without a cited paper, each regulates transcription of [this gene product]: Cbx2 [ReMap, DoRothEA confidence D]; Cebpa, E2f1, Mitf [PAZAR, DoRothEA confidence D]

Target: Tmc2
Identifier: Q8R4P4
Protein name: Transmembrane channel-like protein 2